Organism: Rattus norvegicus (translated from human by orthology)

Regulation collected from pathway and interaction resources:
- A6HDR3 acts on [this gene product] [HPRD, Lit-BM-17, PhosphoPoint; PMID 11830645]
- Cxcr4 (C-X-C chemokine receptor type 4) activates [this gene product] [InnateDB, Wang; PMID 17991743]
- Jak2 (Tyrosine-protein kinase JAK2) acts on [this gene product] [HPRD, PhosphoPoint; PMID 12668872]
- Signalling regulators without a cited paper, each activates [this gene product]: Fen1, Lig1, Mapk1, Mapk3 [Wang]
- Transcription factors without a cited paper, each regulates transcription of [this gene product]: A6HC66 [ARACNe-GTEx, TFe, DoRothEA confidence A]; E2f4 [ARACNe-GTEx, PAZAR, RegNetwork, TRED, DoRothEA confidence A]
- Binding partners, no direction known: A0A8I5ZTB7 [HPRD, SPIKE; PMID 16189514, 17145710]; App [HINT, InnateDB, IntAct, SPIKE; PMID 16049941, 21832049, 32814053, 17145710]; [this gene product] [BioGRID, HINT, HPRD; PMID 34462738, 12218175, 12656618, 12730686, 15772070, 20364129, 21245533, 28075591, 36534810, 36638173, 38589574, 8075981, 8652511, 9016720, 12167617]; Ppp3ca [HINT, SPIKE; PMID 12218175, 12357034, 16189514]; Ppp3r1 [HINT, SPIKE; PMID 12218175, 12357034, 16189514]; Prss23 [HPRD, SPIKE; PMID 16169070]; Ptprn [HPRD, Lit-BM-17, SPIKE; PMID 16273344, 17145710]; Rb1 [HPRD, SPIKE; PMID 12210730, 16189514]; S100a8 [HPRD, SPIKE; PMID 16169070]; Supt5h [HPRD, Lit-BM-17, SPIKE; PMID 16169070, 17145710]

Target: Ppia
Identifier: A0A0G2K1P0